# Carbapenem biosynthesis - Pseudomonas luteola
KEGG pathway plul00332
Organism: Pseudomonas luteola (Prokaryotes > Bacteria > other Gammaproteobacteria > Pseudomonas)
Projected from a reference pathway through KEGG orthologs, so not all of it need apply to this organism.
Class: Metabolism > Biosynthesis of other secondary metabolites

[Reactions]
- L-Glutamate => L-Glutamyl 5-phosphate. ATP + L-Glutamate <=> ADP + L-Glutamyl 5-phosphate (R00239, EC 2.7.2.11). Catalysed by glutamate 5-kinase: FOB45_21110.
- L-Glutamyl 5-phosphate => L-Glutamate 5-semialdehyde. L-Glutamate 5-semialdehyde + Orthophosphate + NADP+ <=> L-Glutamyl 5-phosphate + NADPH + H+ (R03313, EC 1.2.1.41). Catalysed by glutamate-5-semialdehyde dehydrogenase: FOB45_21535.
